Organism: Ostreococcus lucimarinus
Source: MapMan bin assignment (Mercator4 X4, Ensembl Plants 39)

Genes assigned to this bin (1):
- OSTLU_30353 (predicted protein)

MapMan bin: Carbohydrate metabolism > sucrose metabolism > synthesis > cytosolic fructose-1,6-bisphosphatase
Identifier: 3.1.2.3
Parent bin: Carbohydrate metabolism > sucrose metabolism > synthesis
